Protoheme biosynthesis in Limimaricola pyoseonensis

Class: Porphyrin-containing compound metabolism. Proteins placed by automatic annotation (unreviewed entries).

Sub-pathway: protoheme from protoporphyrin-IX
Step 1 of 1: protoporphyrin ferrochelatase (EC 4.98.1.1); coproporphyrin ferrochelatase (EC 4.99.1.9). Genes: hemH (SAMN04488567_2175, A0A1G7EI89)
  heme b + 2 H(+) = protoporphyrin IX + Fe(2+) [RHEA:22584]
  Fe-coproporphyrin III + 2 H(+) = coproporphyrin III + Fe(2+) [RHEA:49572]
